MapMan bin: Cell cycle organisation > cytokinesis > cell-plate formation > phragmoplastin (DRP1)
Species: Calamus simplicifolius
Database: MapMan bin assignment (PLAZA 5.0)
Identifier: 13.4.2.6
Parent bin: Cell cycle organisation > cytokinesis > cell-plate formation

Genes assigned to this bin (9):
CALSI_Maker00025657, CALSI_Maker00027221, CALSI_Maker00009715, CALSI_Maker00027769, CALSI_Maker00004459, CALSI_Maker00022596, CALSI_Maker00019792, CALSI_Maker00039785, CALSI_Maker00030478
